2692629.3 (emmamglass/ProbioticsAndWomensHealth): Galactose metabolism
Organism: Copranaerobaculum intestinale
9 reactions and 28 genes.
The model file names no subsystems; reactions are grouped by the subsystem or pathway that their identifiers have in BiGG, VMH, KEGG or MetaCyc, so a group may be only a fragment of its pathway.
Identifiers like ciu:G4D55_18200 are KEGG genes, often of other species, which seem to stand in for this genome's matching genes.

1. Protein-N(pai)-phosphohistidine:N-Acetyl-D-galactosamine N(pai)-phosphotransferase, EC 2.7.1.69
   N-Acetyl-beta-D-galactosamine + Protein N-pros-phosphohistidine <-> N-Acetyl-D-galactosamine 6-phosphate + Protein histidine  (cytosol)
   Genes: ciu:G4D55_18200 or tsg:HLK68_12265 or eoi:ECO111_3957 or csh:Closa_1212 or erh:ERH_1208 or cia:BEN51_01855 or acij:JS278_00460 or ciu:G4D55_18230 or jeh:EJN90_08970 or efl:EF62_0120 or fmo:C4N19_04680 or stea:C0679_02715 or ciu:G4D55_18250

2. Protein-N(pai)-phosphohistidine:sugar N(pai)-phosphotransferase, EC 2.7.1.69
   beta-Lactose + Protein N-pros-phosphohistidine <-> Lactose-6-phosphate + Protein histidine  (cytosol)
   Genes: smn:SMA_0210 or csb:CLSA_c41100 or lalw:BTM29_10575

3. Protein-N(Pai)-Phosphohistidine:D-Galactosamine N(Pai)-Phosphotransferase, EC 2.7.1.69
   D-Chondrosamine + Protein N-pros-phosphohistidine <-> D-Galactosamine 6-phosphate + Protein histidine  (cytosol)
   Genes: tsg:HLK68_12265 or csh:Closa_1212 or cale:FDN13_09815 or csh:Closa_4033 or cbe:Cbei_2906 or erh:ERH_1208 or csh:Closa_4034 or acij:JS278_00460 or twi:Thewi_0210 or csh:Closa_4032 or yin:CH53_2360 or ciu:G4D55_18250

4. CTP:D-Tagatose 6-phosphate 1-phosphotransferase, EC 2.7.1.11
   D-Tagatose 6-phosphate + CTP <-> D-Tagatose 1,6-biphosphate + H+ + CDP  (cytosol)
   Genes: ciu:G4D55_08755

5. ITP:D-Tagatose 6-phosphate 1-phosphotransferase, EC 2.7.1.11
   ITP + D-Tagatose 6-phosphate <-> H+ + IDP + D-Tagatose 1,6-biphosphate  (cytosol)
   Genes: ciu:G4D55_08755

6. UTP:D-Tagatose 6-phosphate 1-phosphotransferase, EC 2.7.1.11
   UTP + D-Tagatose 6-phosphate <-> UDP + H+ + D-Tagatose 1,6-biphosphate  (cytosol)
   Genes: ciu:G4D55_08755

7. ATP:D-tagatose-6-phosphate 1-phosphotransferase, EC 2.7.1.11, 2.7.1.144, 2.7.1.56
   ATP + D-Tagatose 6-phosphate <-> ADP + H+ + D-Tagatose 1,6-biphosphate  (cytosol)
   Genes: ciu:G4D55_08755 or erb:A4V01_06855

8. D-Tagatose 1,6-Bisphosphate D-Glyceraldehyde-3-Phosphate-Lyase (Glycerone-Phosphate-Forming), EC 4.1.2.40
   D-Tagatose 1,6-biphosphate <-> Glycerone-phosphate + Glyceraldehyde3-phosphate  (cytosol)
   Genes: ciu:G4D55_12785

9. 4-epimerase, EC 5.1.3.2
   UDP-glucose <-> UDP-galactose  (cytosol)
   Genes: ciu:G4D55_18650 or fro:AALO17_20510